# Glutathione metabolism - Oceanotoga sp. DSM 15011
KEGG pathway ocs00480
Organism: Oceanotoga sp. DSM 15011 (Prokaryotes > Bacteria > Thermotogota > Oceanotoga)
Derived from the reference map by orthology, which does not show that the pathway is active here.
Only part of this genome's gene assignments is listed here.
Class: Metabolism > Metabolism of other amino acids

Reactions
* Glutathione => Glutathione disulfide. Hydrogen peroxide + 2 Glutathione <=> Glutathione disulfide + 2 H2O (R00274, EC 1.11.1.9). Catalysed by glutathione peroxidase: OF820_05435.
* Cys-Gly => Glycine + L-Cysteine. Cys-Gly + H2O <=> L-Cysteine + Glycine (R00899, EC 3.4.13.-). Catalysed by dipeptidase D: OF820_01625.
* R-S-Cysteinylglycine => S-Substituted L-cysteine + Glycine. R-S-Cysteinylglycine + H2O <=> S-Substituted L-cysteine + Glycine (R04951, EC 3.4.13.-). Catalysed by dipeptidase D: OF820_01625.
* NADP+ => NADPH. 6-Phospho-D-gluconate + NADP+ <=> D-Ribulose 5-phosphate + CO2 + NADPH + H+ (R01528, EC 1.1.1.44). Catalysed by 6-phosphogluconate dehydrogenase: gnd (OF820_05115), gnd (OF820_09165).
* NADP+ => NADPH. beta-D-Glucose 6-phosphate + NADP+ <=> D-Glucono-1,5-lactone 6-phosphate + NADPH + H+ (R02736, EC 1.1.1.363, 1.1.1.49). Catalysed by glucose-6-phosphate 1-dehydrogenase: zwf (OF820_05120).
* L-Ornithine => Putrescine. L-Ornithine <=> Putrescine + CO2 (R00670, EC 4.1.1.17). Catalysed by ornithine decarboxylase: OF820_04885.
* Putrescine => Spermidine. S-Adenosylmethioninamine + Putrescine <=> 5'-Methylthioadenosine + Spermidine (R01920, EC 2.5.1.16). Catalysed by spermidine synthase: speE (OF820_03280).
* Cadaverine => Aminopropylcadaverine. S-Adenosylmethioninamine + Cadaverine <=> 5'-Methylthioadenosine + Aminopropylcadaverine (R08359, EC 2.5.1.16). Catalysed by spermidine synthase: speE.
